Pathway: beta-Alanine metabolism - Waddlia chondrophila
KEGG pathway wch00410
Organism: Waddlia chondrophila (Prokaryotes > Bacteria > Chlamydiota > Waddlia)
Genes are placed on KEGG's reference pathway by orthology. The organism may not use every step.
Class: Metabolism > Metabolism of other amino acids

[Reactions]
Propenoyl-CoA <=> 3-Hydroxypropionyl-CoA. 3-Hydroxypropionyl-CoA <=> Propenoyl-CoA + H2O (R03045, EC 4.2.1.17). Catalysed by 3-hydroxyacyl-CoA dehydrogenase / enoyl-CoA hydratase / 3-hydroxybutyryl-CoA epimerase: fadB (wcw_1274).
3-Oxopropanoate => Acetyl-CoA. 3-Oxopropanoate + CoA + NAD+ <=> Acetyl-CoA + CO2 + NADH + H+ (R00705, EC 1.2.1.18, 1.2.1.27). Catalysed by malonate-semialdehyde dehydrogenase (acetylating) / methylmalonate-semialdehyde dehydrogenase: mmsA (wcw_1923).
3-Oxopropanoate => Acetyl-CoA. 3-Oxopropanoate + CoA + NADP+ <=> Acetyl-CoA + CO2 + NADPH + H+ (R00706, EC 1.2.1.18). Catalysed by malonate-semialdehyde dehydrogenase (acetylating) / methylmalonate-semialdehyde dehydrogenase: mmsA.
